One subsystem of EMBL GEMs Methylophaga nitratireducenticrescens JAM1, a genome-scale metabolic model of Methylophaga nitratireducenticrescens JAM1: 5 reactions and 7 genes.
The model file names no subsystems; reactions are grouped by the subsystem or pathway that their identifiers have in BiGG, VMH, KEGG or MetaCyc, so a group may be only a fragment of its pathway.

reaction | equation | compartment | EC | gene rule | PMID
L-alanine dehydrogenase | L-Alanine + H2O + NAD+ -> H+ + NADH + Ammonium + Pyruvate | cytosol | 1.4.1.1 | WP_014706783.1 | -
Carboxyspermidine dehydrogenase | L-Aspartate 4-semialdehyde + H+ + NADPH + Putrescine -> H2O + NADP+ + Carboxyspermidine | cytosol | 1.5.1.43 | WP_014706798.1 | -
Carboxynorspermidine decarboxylase | H+ + Carboxyspermidine -> CO2 + Spermidine | cytosol | 4.1.1.96 | WP_014706799.1 | -
Pyridoxal-5-phosphate synthase | Glyceraldehyde 3-phosphate + L-Glutamine + Alpha-D-Ribose 5-phosphate -> L-Glutamate + H+ + 3 H2O + Phosphate + Pyridoxal 5'-phosphate | cytosol | - | WP_014705692.1 and WP_084227492.1 | -
Ornithine transacetylase | N2-Acetyl-L-ornithine + L-Glutamate <-> N-Acetyl-L-glutamate + Ornithine | cytosol | 2.3.1.35 | WP_014706244.1 or WP_014706398.1 | -

Subsystem: Amino Acid Metabolism